Organism: Azoarcus KH32C, genome GCF_000349945.1 (Betaproteobacteria); 2 of 5 orthologous groups of one pathway present.

- XapA, Purine nucleoside phosphorylase (COG0005; EC 2.4.2.1): AZKH_RS13835 (WP_015436408.1, 246 aa)
- HptA, Hypoxanthine-guanine phosphoribosyltransferase (COG0634; EC 2.4.2.8): AZKH_RS21595 (WP_015437933.1, 185 aa)
Not found in this genome: DeoD (COG0813), Apt (COG0503), Hpt1 (COG2236)

Pathway or system: Purine salvage.
